Pectin degradation in Rheinheimera pacifica

Class: Glycan metabolism. Proteins placed by automatic annotation (unreviewed entries).

Sub-pathway: 2-dehydro-3-deoxy-D-gluconate from pectin
Step 4 of 5: 5-dehydro-4-deoxy-D-glucuronate isomerase (EC 5.3.1.17). Genes: kduI (SAMN05660691_02861, A0A1H6MJP3)
  5-dehydro-4-deoxy-D-glucuronate = 3-deoxy-D-glycero-2,5-hexodiulosonate [RHEA:23896]
